Organism: Mus musculus (translated from human by orthology)

Regulation collected from pathway and interaction resources:
Nek1 (Serine/threonine-protein kinase Nek1) acts on [this gene product] [HPRD, InnateDB, Lit-BM-17, PhosphoPoint, SPIKE; PMID 14690447, 17145710]
Atr acts on [this gene product] [SPIKE; PMID 18077418]
Prkcz (Protein kinase C zeta type) acts on [this gene product] [HPRD, PhosphoPoint; PMID 14697253]
Ar (Androgen receptor) regulates transcription of [this gene product] [HTRIdb; PMID 20610535]
Esr1 (Estrogen receptor) regulates transcription of [this gene product] [HTRIdb; PMID 18414489]
Binding partners, no direction known: Scoc [HINT, HuRI; PMID 16484223, 33961781]

Target: Fez2
Identifier: D3Z6D5